Gut microbiome atlas model msp_0363: Exchange and demand reactions
Organism: Bacteroides cutis (metagenomic species pangenome msp_0363)
139 reactions.

Boundary reactions, boundary, both ways: Cl-; Cu2+; Mg; Ca2+; H2O; H2; Fe2+; fe3; L-Alanine; L-Arginine; L-Asparagine; L-Aspartate; L-Cysteine; L-Glutamate; L-Glutamine; L-Histidine; L-Isoleucine; L-Leucine; L-Lysine; L-Methionine; L-Phenylalanine; L-Threonine; L-Tryptophan; L-Tyrosine; L-Valine; Glycine; L-Proline; Mn2+; Co2+; Folate; H+; Zn2+; L-Serine.
Boundary reactions, boundary, enters the system: Sulfate; Phosphate; D-Glucose; Adenosine; AMP; Deoxyadenosine; Deoxycytidine; D-Ribose; Heme; HYXN; Inosine; LACT; L-Arabinose; Maltose; Niacin; Pyridoxal; Riboflavin; Sucrose; Thyminose; Uracil; Uridine; PAN; D-Fructose; D-Mannose; beta D-Galactose; Starch; Melibiose.
Boundary reactions, boundary, closed by default: NH3; O2; Amylotriose; BIOT; Cytidine; Cytosine; D-Alanine; Deoxyguanosine; Deoxyinosine; Deoxyuridine; D-Serine; GLUM; Glycerol; GSH; Guanine; Homocysteine; L-Inositol; Ornithine; PPi; XAN; 5'-Deoxyadenosine; BET; Calomide; Carnosine; Cbl; Citrate; Cys-Gly; Dulcose; Glycolaldehyde; Maltohexaose; Methanol; N-Acetyl-D-glucosamine; PM; Putrescine; Sorbitol; Spermidine; Taurine; Thiamin; Oxidized glutathione; Adenine; Nicotinamide; 4-Hydroxybenzoate; D-Glutamate; N-Acetyl-D-mannosamine; Siroheme; Selenate; Menaquinone 7; 2-Demethylmenaquinone 8; Menaquinone 8; Ubiquinone-8; ABEE; Neu5Ac; Nicotinamide ribonucleotide; 1,2-Diacyl-sn-glycerol dioctadecanoyl; Cholesterol; Oxalate; L-Fucose; Arabinan; Amylose; Melitose; H2O2; Sulfite.
Boundary reactions, boundary, leaves the system: Biomass; Butyrate; D-Lactate; Ethanol; Formate; L-Lactate; Propionate; CO2; Acetate; Succinate; H2S; Acetaldehyde; Choline; Acetoacetate; Fumarate; indol; Isovaleric acid.